AGORA2 Bacteroides stercoris ERR1203945: Pentose and glucuronate interconversions
Organism: Bacteroides stercoris ERR1203945
13 reactions and 15 genes.

- D-ribulose 5-phosphate(2-) ⇌ D-Arabinose 5-phosphate in the cytosol. arabinose-5-phosphate isomerase (EC 5.3.1.13), encoded by ERR1203945.contigs.RAST.CDS.1240.
- L-arabinitol + NADP+ ⇌ L-arabinose + H+ + NADPH in the cytosol. L-arabinitol:NADP oxidoreductase (EC 1.1.1.21), encoded by ERR1203945.contigs.RAST.CDS.2750.
- L-arabinose ⇌ L-Ribulose in the cytosol. L-arabinose isomerase (EC 5.3.1.4), encoded by ERR1203945.contigs.RAST.CDS.2498.
- D-Altronate → 2-Dehydro-3-deoxy-D-gluconate + H2O in the cytosol. altronate hydrolase (EC 4.2.1.7), no gene assigned.
- 2-Dehydro-3-deoxy-D-gluconate + ATP → 2-Dehydro-3-deoxy-D-gluconate 6-phosphate + ADP + H+ in the cytosol. 2-dehydro-3-deoxygluconokinase (EC 2.7.1.178, 2.7.1.45), encoded by ERR1203945.contigs.RAST.CDS.3345 or ERR1203945.contigs.RAST.CDS.1043 or ERR1203945.contigs.RAST.CDS.1766.
- D-glucuronate ⇌ D-Fructuronate in the cytosol. glucuronate isomerase (D-glucuronate) (EC 5.3.1.12), encoded by ERR1203945.contigs.RAST.CDS.439.
- D-Mannonate + NAD+ ⇌ D-Fructuronate + H+ + NADH in the cytosol. Mannonate oxidoreductase (EC 1.1.1.57), encoded by ERR1203945.contigs.RAST.CDS.2132 or ERR1203945.contigs.RAST.CDS.1235.
- D-Galacturonate ⇌ D-Tagaturonate in the cytosol. glucuronate isomerase (D-galacturonate) (EC 5.3.1.12), encoded by ERR1203945.contigs.RAST.CDS.439.
- D-Altronate + NAD+ ⇌ H+ + NADH + D-Tagaturonate in the cytosol. tagaturonate reductase (EC 1.1.1.58), encoded by ERR1203945.contigs.RAST.CDS.437.
- D-Mannonate → 2-Dehydro-3-deoxy-D-gluconate + H2O in the cytosol. D-mannonate hydrolyase (EC 4.2.1.8), encoded by ERR1203945.contigs.RAST.CDS.1236 or ERR1203945.contigs.RAST.CDS.2133.
- L-Ribulose 5-phosphate ⇌ D-xylulose 5-phosphate(2-) in the cytosol. L-ribulose-phosphate 4-epimerase (EC 5.1.3.4), encoded by ERR1203945.contigs.RAST.CDS.2499.
- ATP + L-xylulose ⇌ ADP + H+ + L-Xylulose 1-phosphate in the cytosol. Rhamnulokinase (EC 2.7.1.5), encoded by ERR1203945.contigs.RAST.CDS.2583.
- aldehydo-D-xylose ⇌ D-xylulose in the cytosol. xylose isomerase (EC 5.3.1.5), encoded by ERR1203945.contigs.RAST.CDS.2778.

Genes: ERR1203945.contigs.RAST.CDS.1240, ERR1203945.contigs.RAST.CDS.2750, ERR1203945.contigs.RAST.CDS.2498, ERR1203945.contigs.RAST.CDS.3345, ERR1203945.contigs.RAST.CDS.1043, ERR1203945.contigs.RAST.CDS.1766, ERR1203945.contigs.RAST.CDS.439, ERR1203945.contigs.RAST.CDS.2132, ERR1203945.contigs.RAST.CDS.1235, ERR1203945.contigs.RAST.CDS.1236, ERR1203945.contigs.RAST.CDS.2133, ERR1203945.contigs.RAST.CDS.2499, ERR1203945.contigs.RAST.CDS.2583, ERR1203945.contigs.RAST.CDS.437, ERR1203945.contigs.RAST.CDS.2778